EMBL GEMs Bordetella bronchialis AU3182: Cofactor and Prosthetic Group Biosynthesis
Organism: Bordetella bronchialis AU3182
141 reactions and 129 genes.
The model file names no subsystems; reactions are grouped by the subsystem or pathway that their identifiers have in BiGG, VMH, KEGG or MetaCyc, so a group may be only a fragment of its pathway.

1. 4-amino-4-deoxychorismate synthase (ADCS), EC 2.6.1.85
   Chorismate + L-Glutamine -> 4-amino-4-deoxychorismate + L-Glutamate  (cytosol)
   Genes: WP_066345230.1

2. 4-aminobenzoate synthase (ADCL), EC 4.1.3.38
   4-amino-4-deoxychorismate -> 4-Aminobenzoate + H+ + Pyruvate  (cytosol)
   Genes: WP_066345230.1 or WP_066350470.1

3. Dihydropteroate synthase (DHPS2), EC 2.5.1.15
   4-Aminobenzoate + 6-hydroxymethyl-dihydropterin pyrophosphate -> Dihydropteroate + Diphosphate  (cytosol)
   Genes: WP_066345636.1

4. Dihydrofolate synthase (DHFS), EC 6.3.2.17
   ATP + Dihydropteroate + L-Glutamate -> ADP + 7,8-Dihydrofolate + H+ + Phosphate  (cytosol)
   Genes: WP_066349069.1

5. Dihydrofolate reductase (DHFR), EC 1.5.1.3
   7,8-Dihydrofolate + H+ + NADPH <-> NADP+ + 5,6,7,8-Tetrahydrofolate  (cytosol)
   Genes: WP_066343982.1

6. 1-deoxy-D-xylulose 5-phosphate synthase (DXPS), EC 2.2.1.7
   Glyceraldehyde 3-phosphate + H+ + Pyruvate -> CO2 + 1-deoxy-D-xylulose 5-phosphate  (cytosol)
   Genes: WP_066352687.1

7. 1-deoxy-D-xylulose reductoisomerase (DXPRIi), EC 1.1.1.267
   1-deoxy-D-xylulose 5-phosphate + H+ + NADPH -> 2-C-methyl-D-erythritol 4-phosphate + NADP+  (cytosol)
   Genes: WP_066349104.1

8. 2-C-methyl-D-erythritol 4-phosphate cytidylyltransferase (MEPCT), EC 2.7.7.60
   2-C-methyl-D-erythritol 4-phosphate + CTP + H+ -> 4-(cytidine 5'-diphospho)-2-C-methyl-D-erythritol + Diphosphate  (cytosol)
   Genes: WP_066353440.1

9. 4-(cytidine 5'-diphospho)-2-C-methyl-D-erythritol kinase (CDPMEK), EC 2.7.1.148
   4-(cytidine 5'-diphospho)-2-C-methyl-D-erythritol + ATP -> 2-phospho-4-(cytidine 5'-diphospho)-2-C-methyl-D-erythritol + ADP + H+  (cytosol)
   Genes: WP_066344017.1

10. 2-C-methyl-D-erythritol 2,4-cyclodiphosphate synthase (MECDPS), EC 4.6.1.12
   2-phospho-4-(cytidine 5'-diphospho)-2-C-methyl-D-erythritol -> 2-C-methyl-D-erythritol 2,4-cyclodiphosphate + CMP  (cytosol)
   Genes: WP_066353438.1

11. 2C-methyl-D-erythritol 2,4 cyclodiphosphate dehydratase (MECDPDH2)
   2-C-methyl-D-erythritol 2,4-cyclodiphosphate + NADH -> 1-hydroxy-2-methyl-2-(E)-butenyl 4-diphosphate + H2O + NAD+  (cytosol)
   Genes: WP_066347237.1

12. 1-hydroxy-2-methyl-2-(E)-butenyl 4-diphosphate reductase (dmpp) (DMPPS), EC 1.17.1.2
   H+ + 1-hydroxy-2-methyl-2-(E)-butenyl 4-diphosphate + NADH -> Dimethylallyl diphosphate + H2O + NAD+  (cytosol)
   Genes: WP_066353017.1 or WP_066353106.1

13. Dimethylallyltranstransferase (DMATT), EC 2.5.1.1
   Dimethylallyl diphosphate + Isopentenyl diphosphate -> Geranyl diphosphate + Diphosphate  (cytosol)
   Genes: WP_066352698.1

14. Geranyltranstransferase (GRTT), EC 2.5.1.10
   Geranyl diphosphate + Isopentenyl diphosphate -> Farnesyl diphosphate + Diphosphate  (cytosol)
   Genes: WP_066352597.1 or WP_066352698.1

15. Heme O synthase (HEMEOS), EC 2.5.1.-
   Farnesyl diphosphate + H2O + Protoheme -> Heme O + Diphosphate  (cytosol)
   Genes: WP_066343152.1

16. Octaprenyl pyrophosphate synthase (OCTDPS), EC 2.5.1.90
   Farnesyl diphosphate + 5 Isopentenyl diphosphate -> All-trans-Octaprenyl diphosphate + 5 Diphosphate  (cytosol)
   Genes: WP_082993473.1

17. 1,4-dihydroxy-2-naphthoate octaprenyltransferase (DHNAOT)
   1,4-Dihydroxy-2-naphthoate + All-trans-Octaprenyl diphosphate -> 2-Demethylmenaquinone 8 + CO2 + H+ + Diphosphate  (cytosol)

18. S-adenosylmethione:2-demethylmenaquinone methyltransferase (AMMQT8_2)
   2-Demethylmenaquinone 8 + S-Adenosyl-L-methionine -> S-Adenosyl-L-homocysteine + H+ + Menaquinone 8  (cytosol)
   Genes: WP_066349745.1 or WP_066356280.1

19. Hydroxybenzoate octaprenyltransferase (HBZOPT), EC 2.5.1.39
   4-Hydroxybenzoate + All-trans-Octaprenyl diphosphate -> 3-Octaprenyl-4-hydroxybenzoate + Diphosphate  (cytosol)
   Genes: WP_066357117.1

20. Octaprenyl-hydroxybenzoate decarboxylase (OPHBDC), EC 4.1.1.98
   3-Octaprenyl-4-hydroxybenzoate + H+ -> 2-Octaprenylphenol + CO2  (cytosol)
   Genes: WP_066345027.1 or WP_066350679.1 or WP_066350686.1 or (WP_066345027.1 and WP_066350679.1)

21. 2-Octaprenylphenol hydroxylase (OPHHX)
   2-Octaprenylphenol + 0.5 O2 -> 2-Octaprenyl-6-hydroxyphenol  (cytosol)
   Genes: WP_066356272.1

22. Undecaprenyl diphosphate synthase (UDCPDPS), EC 2.5.1, 2.5.1.31, 2.5.1.
   Farnesyl diphosphate + 8 Isopentenyl diphosphate -> 8 Diphosphate + Undecaprenyl diphosphate  (cytosol)
   Genes: WP_066349096.1

23. Isopentenyl-diphosphate D-isomerase (IPDDI), EC 5.3.3.2
   Isopentenyl diphosphate <-> Dimethylallyl diphosphate  (cytosol)
   Genes: WP_066357624.1

24. 1-hydroxy-2-methyl-2-(E)-butenyl 4-diphosphate reductase (ipdp) (IPDPS), EC 1.17.1.2
   H+ + 1-hydroxy-2-methyl-2-(E)-butenyl 4-diphosphate + NADH -> H2O + Isopentenyl diphosphate + NAD+  (cytosol)
   Genes: WP_066353017.1 or WP_066353106.1

25. Pyridoxine 5'-phosphate synthase (PDX5PS)
   1-deoxy-D-xylulose 5-phosphate + NAD+ + O-Phospho-4-hydroxy-L-threonine -> CO2 + H+ + 2 H2O + NADH + Pyridoxine 5'-phosphate + Phosphate  (cytosol)
   Genes: WP_066346960.1 and WP_066352633.1

26. Pyridoxine 5'-phosphate oxidase (PDX5POi), EC 1.4.3.5
   O2 + Pyridoxine 5'-phosphate -> Hydrogen peroxide + Pyridoxal 5'-phosphate  (cytosol)
   Genes: WP_066345215.1 or WP_066349355.1

27. D-alanine transaminase (ALATA_D2)
   D-Alanine + Pyridoxal 5'-phosphate -> Pyridoxamine 5'-phosphate + Pyruvate  (cytosol)
   Genes: WP_066346796.1 or WP_066355843.1 or (WP_066346796.1 and WP_066355843.1)

28. Hypothetical enyme (HYPOE), EC 3.1.3.74
   H2O + Pyridoxamine 5'-phosphate -> Phosphate + Pyridoxamine  (cytosol)

29. Pyridoxamine 5'-phosphate oxidase (PYAM5PO), EC 1.4.3.5
   H2O + O2 + Pyridoxamine 5'-phosphate -> Hydrogen peroxide + Ammonium + Pyridoxal 5'-phosphate  (cytosol)
   Genes: WP_066345215.1 or WP_066349355.1

30. Alanine transaminase (ALATA_L2)
   L-Alanine + Pyridoxal 5'-phosphate -> Pyridoxamine 5'-phosphate + Pyruvate  (cytosol)
   Genes: WP_066346796.1 or WP_066355843.1 or (WP_066346796.1 and WP_066355843.1)

31. Pyridoxal 5-phosphate phosphatase (PYDXPP), EC 3.1.3.74
   H2O + Pyridoxal 5'-phosphate -> Phosphate + Pyridoxal  (cytosol)
   Genes: WP_066359455.1

32. Pyridoxal kinase (PYDXK), EC 2.7.1.35
   ATP + Pyridoxal -> ADP + H+ + Pyridoxal 5'-phosphate  (cytosol)

33. Pyridoxine 5-phosphate phosphatase (PDXPP), EC 3.1.3.74
   H2O + Pyridoxine 5'-phosphate -> Phosphate + Pyridoxine  (cytosol)
   Genes: WP_066359455.1

34. Thiazole phosphate synthesis (THZPSN)
   ATP + L-Cysteine + 1-deoxy-D-xylulose 5-phosphate + L-Tyrosine -> 4-Methyl-5-(2-phosphoethyl)-thiazole + L-Alanine + AMP + CO2 + H+ + H2O + Diphosphate + 4-Hydroxy-benzyl alcohol  (cytosol)
   Genes: WP_066344101.1

35. Thiamine-phosphate diphosphorylase (TMPPP), EC 2.5.1.3
   2-Methyl-4-amino-5-hydroxymethylpyrimidine diphosphate + 4-Methyl-5-(2-phosphoethyl)-thiazole + H+ -> Diphosphate + Thiamin monophosphate  (cytosol)
   Genes: WP_066355964.1 or WP_066356033.1

36. Thiamine-phosphate kinase (TMPK), EC 2.7.4.16
   ATP + Thiamin monophosphate -> ADP + Thiamine diphosphate  (cytosol)
   Genes: WP_066344101.1

37. Thiazole phosphate synthesis (THZPSN3)
   ATP + Dehydroglycine + 1-deoxy-D-xylulose 5-phosphate + H+ + IscS with bound sulfur + NADPH -> 4-Methyl-5-(2-phosphoethyl)-thiazole + AMP + CO2 + 2 H2O + IscS sulfur acceptor protein + NADP+ + Diphosphate  (cytosol)

38. ISC Cysteine desulfuration (ICYSDS)
   L-Cysteine + IscS sulfur acceptor protein -> L-Alanine + IscS with bound sulfur  (cytosol)
   Genes: WP_066351864.1

39. ISC [2Fe-2S] regeneration (I2FE2SR)
   [2Fe-1S] desulfurated iron-sulfur cluster + IscS with bound sulfur + IscU scaffold protein -> 4 H+ + IscS sulfur acceptor protein + IscU with bound [2Fe-2S] cluster  (cytosol)
   Genes: WP_066351855.1 and WP_066351864.1

40. ISC [2Fe-2S] Synthesis II (I2FE2SS2)
   FADH2 + 2 Fe2+ + 2 IscS with bound sulfur + IscU with bound [2Fe-2S] cluster -> FAD + 6 H+ + 2 IscS sulfur acceptor protein + IscU with two bound [2Fe-2S] clusters  (cytosol)
   Genes: WP_066351855.1 and WP_066351864.1 and WP_066357274.1

41. ISC [4Fe-4S] Reduction (I4FE4SR)
   FADH2 + 2 H+ + IscU with two bound [2Fe-2S] clusters -> FAD + IscU with bound [4Fe-4S] cluster  (cytosol)
   Genes: WP_066351855.1

42. ISC [4Fe-4S] Transfer (I4FE4ST)
   4 H+ + IscU with bound [4Fe-4S] cluster -> [4Fe-4S] iron-sulfur cluster + IscU scaffold protein  (cytosol)
   Genes: WP_066351853.1 and WP_066351855.1

43. Lipoate synthase (LIPOS)
   [4Fe-4S] iron-sulfur cluster + 2 S-Adenosyl-L-methionine + H+ + NAD+ + Octanoate (protein bound) -> [2Fe-2S] iron-sulfur cluster + 2 5'-Deoxyadenosine + 2 Fe2+ + Lipoate (protein bound) + 2 L-Methionine + NADH  (cytosol)
   Genes: WP_066356887.1

44. Biotin synthase (BTS5)
   [2Fe-2S] iron-sulfur cluster + S-Adenosyl-L-methionine + Dethiobiotin -> [2Fe-1S] desulfurated iron-sulfur cluster + Biotin + 5'-Deoxyadenosine + H+ + L-Methionine  (cytosol)
   Genes: WP_082988392.1

45. Biotin synthase (BTS3r), EC 2.8.1.6
   Dethiobiotin + 2 Sulfur <-> Biotin + Hydrogen sulfide  (cytosol)

46. 5'-deoxyadenosine nuclosidase (5DOAN)
   5'-Deoxyadenosine + H2O -> 5'-deoxyribose + Adenine  (cytosol)
   Genes: WP_066357740.1

47. Ferrochelatase (FCLT), EC 4.99.1.1
   Fe2+ + Protoporphyrin -> 2 H+ + Protoheme  (cytosol)
   Genes: WP_066345486.1

48. Sirohydrochlorin ferrochelatase (SHCHF), EC 4.99.1.4
   Fe2+ + Sirohydrochlorin -> 3 H+ + Siroheme  (cytosol)
   Genes: WP_066358083.1

49. ISC [2Fe-2S] Transfer (I2FE2ST)
   4 H+ + IscU with bound [2Fe-2S] cluster -> [2Fe-2S] iron-sulfur cluster + IscU scaffold protein  (cytosol)
   Genes: WP_066351853.1 and WP_066351855.1

50. MoaD sulfuration (nadh, assumed) (MOADSUx)
   IscS with bound sulfur + MoaD Protein with bound AMP + NADH -> AMP + IscS sulfur acceptor protein + MoaD Protein with thiocarboxylate + NAD+  (cytosol)

51. Molybdopterin synthase (MPTS)
   Cyclic pyranopterin monophosphate + Cu2+ + 2 MoaD Protein with thiocarboxylate -> 5 H+ + 2 MoaD Protein with carboxylate + Molybdopterin  (cytosol)

52. Molybdopterin synthase sulfurylase (MPTSS)
   ATP + H+ + MoaD Protein with carboxylate -> MoaD Protein with bound AMP + Diphosphate  (cytosol)
   Genes: WP_066356521.1 or WP_066358120.1

53. Molybdopterin adenylyltransferase (MPTAT), EC 2.7.7.75
   ATP + H+ + Molybdopterin -> Adenylated molybdopterin + Diphosphate  (cytosol)
   Genes: WP_066345063.1 or WP_066355483.1

54. Bis-molybdenum cofactor synthase (BMOCOS)
   Molybdenum cofactor + Adenylated molybdopterin -> AMP + Bis-molybdenum cofactor + Cu2+  (cytosol)
   Genes: WP_066355486.1

55. Bis-molybdopterin guanine dinucleotide synthase (single GDP) (BMOGDS1)
   Bis-molybdenum cofactor + GTP + H+ -> Bis-molybdopterin mono-guanine dinucleotide + Diphosphate  (cytosol)
   Genes: WP_066355489.1

56. Bis-molybdopterin guanine dinucleotide synthase (BMOGDS2)
   Bis-molybdopterin mono-guanine dinucleotide + GTP + H+ -> Bis-molybdopterin guanine dinucleotide + Diphosphate  (cytosol)
   Genes: WP_066355489.1

57. Molybdenum cofactor synthase (MOCOS)
   2 H+ + Molybdate + Adenylated molybdopterin -> AMP + Cu2+ + H2O + Molybdenum cofactor  (cytosol)
   Genes: WP_066355486.1

58. Gamma-glutamylcysteine synthetase (GLUCYS), EC 6.3.2.2
   ATP + L-Cysteine + L-Glutamate -> ADP + Gamma-L-Glutamyl-L-cysteine + H+ + Phosphate  (cytosol)
   Genes: WP_066356181.1

59. Glutathione synthetase (GTHS), EC 6.3.2.3
   ATP + Gamma-L-Glutamyl-L-cysteine + Glycine -> ADP + Reduced glutathione + H+ + Phosphate  (cytosol)
   Genes: WP_066347759.1

60. Formaldehyde glutathione ligase (spontaneous) (FALGTHLs), EC 4.4.1.22
   Formaldehyde + Reduced glutathione <-> Hydroxymethylglutathione  (cytosol)
   Genes: none (spontaneous)

61. Formaldehyde dehydrogenase (FALDH2), EC 1.1.1, 1.1.1.284
   Hydroxymethylglutathione + NAD+ <-> S-Formylglutathione + H+ + NADH  (cytosol)
   Genes: WP_066343080.1

62. S-Formylglutathione hydralase (SFGTHi), EC 3.1.2.12
   S-Formylglutathione + H2O -> Formate + Reduced glutathione + H+  (cytosol)
   Genes: WP_066343083.1

63. Glutathione oxidoreductase (GTHOr), EC 1.8.1.7
   Oxidized glutathione + H+ + NADPH <-> 2 Reduced glutathione + NADP+  (cytosol)
   Genes: WP_082993710.1

64. Glutamyl-tRNA synthetase (GLUTRS), EC 6.1.1.24
   ATP + L-Glutamate + TRNA (Glu) -> AMP + L-Glutamyl-tRNA(Glu) + Diphosphate  (cytosol)
   Genes: WP_066355877.1

65. Glutamyl-tRNA reductase (GLUTRR), EC 1.2.1.70
   L-Glutamyl-tRNA(Glu) + H+ + NADPH -> L-Glutamate 1-semialdehyde + NADP+ + TRNA (Glu)  (cytosol)
   Genes: WP_066356418.1

66. Glutamate-1-semialdehyde aminotransferase (G1SAT), EC 5.4.3.8
   L-Glutamate 1-semialdehyde <-> 5-Amino-4-oxopentanoate  (cytosol)
   Genes: WP_066359601.1

67. Porphobilinogen synthase (PPBNGS), EC 4.2.1.24
   2 5-Amino-4-oxopentanoate -> H+ + 2 H2O + Porphobilinogen  (cytosol)
   Genes: WP_066357306.1

68. Hydroxymethylbilane synthase (HMBS), EC 4.3.1.8
   H2O + 4 Porphobilinogen -> Hydroxymethylbilane + 4 Ammonium  (cytosol)
   Genes: WP_066347438.1

69. Uroporphyrinogen-III synthase (UPP3S), EC 4.2.1.75
   Hydroxymethylbilane -> H2O + Uroporphyrinogen III  (cytosol)
   Genes: WP_066347442.1

70. Uroporphyrinogen methyltransferase (UPP3MT), EC 2.1.1.107
   2 S-Adenosyl-L-methionine + Uroporphyrinogen III -> 2 S-Adenosyl-L-homocysteine + Dihydrosirohydrochlorin + H+  (cytosol)
   Genes: WP_066358083.1 or WP_082993540.1 or WP_082993586.1

71. Sirohydrochlorin dehydrogenase (NAD) (SHCHD2), EC 1.3.1.76
   Dihydrosirohydrochlorin + NAD+ -> H+ + NADH + Sirohydrochlorin  (cytosol)
   Genes: WP_066358083.1

72. Uroporphyrinogen decarboxylase (uroporphyrinogen III) (UPPDC1), EC 4.1.1.37
   4 H+ + Uroporphyrinogen III -> 4 CO2 + Coproporphyrinogen III  (cytosol)
   Genes: WP_066356370.1

73. Coproporphyrinogen oxidase (O2 required) (CPPPGO), EC 1.3.3.3
   Coproporphyrinogen III + 2 H+ + O2 -> 2 CO2 + 2 H2O + Protoporphyrinogen IX  (cytosol)
   Genes: WP_066352374.1

74. Protoporphyrinogen oxidase (aerobic) (PPPGO), EC 1.3.3.4
   1.5 O2 + Protoporphyrinogen IX -> 3 H2O + Protoporphyrin  (cytosol)
   Genes: WP_066346896.1 or WP_066359674.1

75. Oxygen Independent coproporphyrinogen-III oxidase (CPPPGO2), EC 1.3.99.22
   2 S-Adenosyl-L-methionine + Coproporphyrinogen III -> 2 CO2 + 2 5'-Deoxyadenosine + 2 L-Methionine + Protoporphyrinogen IX  (cytosol)
   Genes: WP_066350384.1

76. O-Phospho-4-hydroxy-L-threonine:2-oxoglutarate aminotransferase (OHPBAT), EC 2.6.1.52
   L-Glutamate + 2-Oxo-3-hydroxy-4-phosphobutanoate <-> 2-Oxoglutarate + O-Phospho-4-hydroxy-L-threonine  (cytosol)
   Genes: WP_066353122.1

77. S-adenosylmethione:2-demthylmenaquinole methyltransferase (menaquinone 8) (AMMQLT8), EC 2.1.1.163
   2-Demethylmenaquinol 8 + S-Adenosyl-L-methionine -> S-Adenosyl-L-homocysteine + H+ + Menaquinol 8  (cytosol)
   Genes: WP_066356280.1

78. 4-amino-2-methyl-5-phosphomethylpyrimidine synthetase (AMPMS)
   5-amino-1-(5-phospho-D-ribosyl)imidazole + H2O -> 4-Amino-2-methyl-5-phosphomethylpyrimidine + 2 Formate + 4 H+  (cytosol)
   Genes: WP_066356235.1

79. Phosphomethylpyrimidine kinase (PMPK), EC 2.7.4.7
   4-Amino-2-methyl-5-phosphomethylpyrimidine + ATP -> 2-Methyl-4-amino-5-hydroxymethylpyrimidine diphosphate + ADP  (cytosol)
   Genes: WP_066355964.1 or WP_066356263.1 or WP_066359599.1

80. 4-amino-2-methyl-5-phosphomethylpyrimidine synthetase (AMPMS2)
   5-amino-1-(5-phospho-D-ribosyl)imidazole + H2O + NAD+ -> 4-Amino-2-methyl-5-phosphomethylpyrimidine + 2 Formate + 3 H+ + NADH  (cytosol)
   Genes: WP_066356235.1

81. Aspartate 1-decarboxylase (ASP1DC), EC 4.1.1.15
   L-Aspartate + H+ -> Beta-Alanine + CO2  (cytosol)
   Genes: WP_066346193.1

82. Pantothenate synthase (PANTS), EC 6.3.2.1
   Beta-Alanine + ATP + (R)-Pantoate -> AMP + H+ + (R)-Pantothenate + Diphosphate  (cytosol)
   Genes: WP_066356057.1

83. Pantothenate kinase (PNTK), EC 2.7.1.33
   ATP + (R)-Pantothenate -> D-4'-Phosphopantothenate + ADP + H+  (cytosol)
   Genes: WP_082993898.1

84. Phosphopantothenate-cysteine ligase (PPNCL2), EC 6.3.2.5
   D-4'-Phosphopantothenate + CTP + L-Cysteine -> N-((R)-4-Phosphopantothenoyl)-L-cysteine + CMP + H+ + Diphosphate  (cytosol)
   Genes: WP_066351948.1

85. Phosphopantothenoylcysteine decarboxylase (PPCDC), EC 4.1.1.36
   N-((R)-4-Phosphopantothenoyl)-L-cysteine + H+ -> CO2 + Pantetheine 4'-phosphate  (cytosol)
   Genes: WP_066351948.1

86. Pantetheine-phosphate adenylyltransferase (PTPATi), EC 2.7.7.3
   ATP + H+ + Pantetheine 4'-phosphate -> Dephospho-CoA + Diphosphate  (cytosol)
   Genes: WP_066344086.1

87. Dephospho-CoA kinase (DPCOAK), EC 2.7.1.24
   ATP + Dephospho-CoA -> ADP + CoA + H+  (cytosol)
   Genes: WP_066356038.1

88. L-aspartate oxidase (ASPO6), EC 1.4.3.16
   L-Aspartate + O2 -> H+ + Hydrogen peroxide + Iminoaspartate  (cytosol)

89. Quinolinate synthase (QULNS), EC 2.5.1.72
   Dihydroxyacetone phosphate + Iminoaspartate -> 2 H2O + Phosphate + Quinolinate  (cytosol)

90. Nicotinate-nucleotide diphosphorylase (carboxylating) (NNDPR), EC 2.4.2.19
   2 H+ + 5-Phospho-alpha-D-ribose 1-diphosphate + Quinolinate -> CO2 + Nicotinate D-ribonucleotide + Diphosphate  (cytosol)
   Genes: WP_082988407.1

91. Biotin synthase (ala-L producing) (BTS2)
   L-Cysteine + Dethiobiotin -> L-Alanine + Biotin + 2 H+  (cytosol)
   Genes: WP_082988392.1

92. Biotin synthase (BTS4), EC 2.8.1.6
   S-Adenosyl-L-methionine + Dethiobiotin + Sulfur -> Biotin + 5'-Deoxyadenosine + H+ + L-Methionine  (cytosol)
   Genes: WP_082988392.1

93. Cyclic pyranopterin monophosphate synthase (CPMPS), EC 4.1.99.18
   GTP + H2O -> Cyclic pyranopterin monophosphate + Diphosphate  (cytosol)
   Genes: WP_066355452.1 and WP_066359498.1

94. 3,4-Dihydroxy-2-butanone-4-phosphate synthase (DB4PS), EC 4.1.99.12
   D-Ribulose 5-phosphate -> 3,4-dihydroxy-2-butanone 4-phosphate + Formate + H+  (cytosol)
   Genes: WP_066342712.1 or WP_066344093.1

95. Riboflavin synthase (RBFSa), EC 2.5.1.78
   4-(1-D-Ribitylamino)-5-aminouracil + 3,4-dihydroxy-2-butanone 4-phosphate -> 6,7-Dimethyl-8-(1-D-ribityl)lumazine + 2 H2O + Phosphate  (cytosol)
   Genes: WP_066344096.1

96. Riboflavin synthase (RBFSb), EC 2.5.1.9
   2 6,7-Dimethyl-8-(1-D-ribityl)lumazine -> 4-(1-D-Ribitylamino)-5-aminouracil + Riboflavin  (cytosol)
   Genes: WP_066355834.1

97. Riboflavin kinase (RBFK), EC 2.7.1.26
   ATP + Riboflavin -> ADP + FMN + H+  (cytosol)
   Genes: WP_066344316.1 or WP_066359199.1

98. FMN adenylyltransferase (FMNAT), EC 2.7.7.2
   ATP + FMN + H+ -> FAD + Diphosphate  (cytosol)
   Genes: WP_066359199.1

99. FMN reductase (FMNRx), EC 1.5.1.42
   FMN + H+ + NADH -> Reduced FMN + NAD+  (cytosol)
   Genes: WP_066344240.1 or WP_066346204.1

100. FMN reductase (FMNRx2), EC 1.5.1.39
   FMN + H+ + NADPH -> Reduced FMN + NADP+  (cytosol)
   Genes: WP_066346204.1

101. Erythrose 4-phosphate dehydrogenase (E4PD), EC 1.2.1.72
   D-Erythrose 4-phosphate + H2O + NAD+ <-> 4-Phospho-D-erythronate + 2 H+ + NADH  (cytosol)
   Genes: WP_066345047.1

102. Erythronate 4-phosphate (4per) dehydrogenase (PERD), EC 1.1.1.290
   4-Phospho-D-erythronate + NAD+ <-> H+ + NADH + 2-Oxo-3-hydroxy-4-phosphobutanoate  (cytosol)
   Genes: WP_066350120.1

103. GDP diphosphokinase (GDPDPK), EC 2.7.6.5
   ATP + GDP -> AMP + H+ + Guanosine 3',5'-bis(diphosphate)  (cytosol)
   Genes: WP_066346622.1 or WP_066350426.1

104. Guanosine-3',5'-bis(diphosphate) 3'-diphosphatase (PPGPPDP), EC 3.1.7.2
   H2O + Guanosine 3',5'-bis(diphosphate) -> GDP + Diphosphate  (cytosol)
   Genes: WP_066350426.1

105. Glutathione hydralase (periplasmic) (GTHRDHpp), EC 3.4.19, 3.4.19.13
   Reduced glutathione + H2O -> Cys-Gly + L-Glutamate  (periplasm)
   Genes: WP_066349242.1

106. GTP cyclohydrolase I (GTPCI), EC 3.5.4.16
   GTP + H2O -> 2-Amino-4-hydroxy-6-(erythro-1,2,3-trihydroxypropyl)dihydropteridine triphosphate + Formate + H+  (cytosol)
   Genes: WP_066352680.1 or WP_066358496.1

107. Dihydroneopterin triphosphate pyrophosphatase (DNTPPA), EC 3.6.1.67
   2-Amino-4-hydroxy-6-(erythro-1,2,3-trihydroxypropyl)dihydropteridine triphosphate + H2O -> Dihydroneopterin monophosphate + H+ + Diphosphate  (cytosol)
   Genes: WP_066348850.1 or WP_066354653.1 or WP_066356033.1 or WP_082993508.1

108. Dihydroneopterin monophosphate dephosphorylase (DNMPPA), EC 3.6.1.-
   Dihydroneopterin monophosphate + H2O -> Dihydroneopterin + Phosphate  (cytosol)
   Genes: WP_066346132.1 or WP_066348850.1 or WP_066354653.1 or WP_082993508.1

109. Dihydroneopterin aldolase reversible (DHNPA2r), EC 4.1.2.25
   Dihydroneopterin <-> 6-hydroxymethyl dihydropterin + Glycolaldehyde  (cytosol)
   Genes: WP_066356405.1

110. 6-hydroxymethyl-dihydropterin pyrophosphokinase (HPPK2), EC 2.7.6.3
   6-hydroxymethyl dihydropterin + ATP -> 6-hydroxymethyl-dihydropterin pyrophosphate + AMP + H+  (cytosol)

111. GTP cyclohydrolase II (25drapp) (GTPCII2), EC 3.5.4.25
   GTP + 3 H2O -> 2,5-Diamino-6-(ribosylamino)-4-(3H)-pyrimidinone 5'-phosphate + Formate + 2 H+ + Diphosphate  (cytosol)
   Genes: WP_066344093.1

112. Diaminohydroxyphosphoribosylaminopryrimidine deaminase (25drapp) (DHPPDA2), EC 3.5.4.26
   2,5-Diamino-6-(ribosylamino)-4-(3H)-pyrimidinone 5'-phosphate + H+ + H2O -> 5-Amino-6-(5'-phosphoribosylamino)uracil + Ammonium  (cytosol)
   Genes: WP_066355837.1

113. 5-amino-6-(5-phosphoribosylamino)uracil reductase (APRAUR), EC 1.1.1.193
   5-Amino-6-(5'-phosphoribosylamino)uracil + H+ + NADPH -> 5-Amino-6-(5'-phosphoribitylamino)uracil + NADP+  (cytosol)
   Genes: WP_066355837.1

114. Pyrimidine phosphatase (PMDPHT), EC 3.1.3.-
   5-Amino-6-(5'-phosphoribitylamino)uracil + H2O -> 4-(1-D-Ribitylamino)-5-aminouracil + Phosphate  (cytosol)

115. GTP diphosphokinase (GTPDPK), EC 2.7.6.5
   ATP + GTP -> AMP + Guanosine 3'-diphosphate 5'-triphosphate + H+  (cytosol)
   Genes: WP_066346622.1

116. Guanosine 3'-diphosphate 5'-triphosphate 3'-diphosphatase (GDPTPDP), EC 3.1.7.2
   Guanosine 3'-diphosphate 5'-triphosphate + H2O -> GTP + Diphosphate  (cytosol)
   Genes: WP_066350426.1

117. Guanosine-5'-triphosphate,3'-diphosphate diphosphatase (GTPDPDP), EC 3.6.1.40
   Guanosine 3'-diphosphate 5'-triphosphate + H2O -> H+ + Phosphate + Guanosine 3',5'-bis(diphosphate)  (cytosol)
   Genes: WP_066345640.1

118. Hydroxymethylpyrimidine kinase (ATP) (HMPK1), EC 2.7.1.49
   4-Amino-5-hydroxymethyl-2-methylpyrimidine + ATP -> 4-Amino-2-methyl-5-phosphomethylpyrimidine + ADP + H+  (cytosol)
   Genes: WP_066355964.1 or WP_066356263.1 or WP_066359599.1

119. Isochorismate synthase (ICHORS), EC 5.4.4.2
   Chorismate <-> Isochorismate  (cytosol)

120. Isochorismatase (ICHORT), EC 3.3.2.1
   H2O + Isochorismate -> 2,3-Dihydro-2,3-dihydroxybenzoate + Pyruvate  (cytosol)

121. 2,3-dihydro-2,3-dihydroxybenzoate dehydrogenase (DHBD), EC 1.3.1.28
   2,3-Dihydro-2,3-dihydroxybenzoate + NAD+ <-> 2,3-Dihydroxybenzoate + H+ + NADH  (cytosol)
   Genes: WP_066343419.1 or WP_066349302.1 or WP_066351505.1

122. 2,3-dihydroxybenzoate adenylate synthase (DHBSr), EC 2.7.7.58
   2,3-Dihydroxybenzoate + ATP -> (2,3-Dihydroxybenzoyl)adenylate + Diphosphate  (cytosol)

123. Enterochelin synthase (ENTCS_1)
   3 (2,3-Dihydroxybenzoyl)adenylate + 3 L-seryl-AMP -> 6 AMP + Enterochelin + 6 H+  (cytosol)

124. Lipoyl(octanoyl) transferase (LIPOCT)
   H+ + Octanoyl-ACP (n-C8:0ACP) -> Acyl carrier protein + Octanoate (protein bound)  (cytosol)
   Genes: WP_066356888.1

125. 3-methyl-2-oxobutanoate hydroxymethyltransferase (MOHMT), EC 2.1.2.11
   3-Methyl-2-oxobutanoate + H2O + 5,10-Methylenetetrahydrofolate -> 2-Dehydropantoate + 5,6,7,8-Tetrahydrofolate  (cytosol)
   Genes: WP_066357126.1

126. 2-dehydropantoate 2-reductase (DPR), EC 1.1.1.169
   2-Dehydropantoate + H+ + NADPH -> NADP+ + (R)-Pantoate  (cytosol)
   Genes: WP_066343734.1 or WP_066344202.1 or WP_066354933.1 or WP_082993519.1

127. NAD diphosphatase (NADDP), EC 3.6.1.9
   H2O + NAD+ -> AMP + 2 H+ + NMN  (cytosol)
   Genes: WP_066353410.1 or WP_082993830.1

128. Nicotinamide-nucleotide adenylyltransferase (NMNAT), EC 2.7.7.18
   ATP + H+ + NMN -> NAD+ + Diphosphate  (cytosol)
   Genes: WP_066352378.1

129. NAD kinase (NADK), EC 2.7.1.23
   ATP + NAD+ -> ADP + H+ + NADP+  (cytosol)
   Genes: WP_066345483.1

130. NAD nucleosidase (NADN), EC 3.5.1.-
   H2O + NAD+ -> ADPribose + H+ + Nicotinamide  (cytosol)

131. Nicotinamidase (NNAM), EC 3.5.1.19
   H2O + Nicotinamide -> Nicotinate + Ammonium  (cytosol)
   Genes: WP_066357096.1

132. Nicotinic acid mononucleotide pyrophosphorylase (NAMNPP), EC 6.3.4.21
   ATP + H2O + Nicotinate + 5-Phospho-alpha-D-ribose 1-diphosphate -> ADP + Nicotinate D-ribonucleotide + Phosphate + Diphosphate  (cytosol)
   Genes: WP_066346613.1

133. NAD synthase (nh3) (NADS1), EC 6.3.1.5
   ATP + Deamino-NAD+ + Ammonium -> AMP + H+ + NAD+ + Diphosphate  (cytosol)
   Genes: WP_066350810.1

134. Octanoate non-lipoylated apo domain ligase (OCTNLL)
   ATP + H+ + Octanoate (n-C8:0) -> AMP + Octanoate (protein bound) + Diphosphate  (cytosol)
   Genes: WP_066350565.1

135. Ribosylnicotinamide kinase (RNMK), EC 2.7.1.22
   ATP + N Ribosylnicotinamide C11H15N2O5 -> ADP + H+ + NMN  (cytosol)
   Genes: WP_066348490.1

136. (L-seryl)adenylate synthase (SERASr)
   ATP + H+ + L-Serine <-> Diphosphate + L-seryl-AMP  (cytosol)
   Genes: WP_066348469.1 or WP_066355742.1 or WP_082993621.1

137. O-succinylbenzoate-CoA synthase (SUCBZS), EC 4.2.1.113
   2-Succinyl-6-hydroxy-2,4-cyclohexadiene-1-carboxylate -> H2O + O-Succinylbenzoate  (cytosol)
   Genes: WP_066351246.1

138. O-succinylbenzoate-CoA ligase (SUCBZL), EC 6.2.1.26
   ATP + CoA + O-Succinylbenzoate -> AMP + Diphosphate + O-Succinylbenzoyl-CoA  (cytosol)
   Genes: WP_066349521.1

139. 1,4-dihydroxy-2-napthoyl-CoA synthase (DHNCOAS)
   H+ + O-Succinylbenzoyl-CoA -> 1,4-dihydroxy-2-napthoyl-CoA + H2O  (cytosol)

140. 1,4-dihydroxy-2-napthoyl-CoA thioesterase (DHNCOAT)
   1,4-dihydroxy-2-napthoyl-CoA + H2O -> CoA + 1,4-Dihydroxy-2-naphthoate + H+  (cytosol)
   Genes: WP_066359444.1

141. Tyrosine lyase (TYRL), EC 4.1.99.19
   S-Adenosyl-L-methionine + NADPH + L-Tyrosine -> P-Cresol + 5'-Deoxyadenosine + Dehydroglycine + H+ + L-Methionine + NADP+  (cytosol)
   Genes: WP_066356261.1